Organism: Candidatus Rickettsiella viridis Ap-RA04, genome GCF_003966755.1 (Gammaproteobacteria); 1 of 6 orthologous groups of one pathway present.

- GdhA, Glutamate dehydrogenase (COG0334; EC 1.4.1.2;EC 1.4.1.4): DMP02_RS00505 (WP_126322169.1, 355 aa)
Not found in this genome: GlnA (COG0174), GltB1 (COG0067), GltB2 (COG0069), GltB3 (COG0070), GltD (COG0493)

Pathway or system: Glutamine biosynthesis.
